Serine biosynthesis in Candidate division WOR-3 bacterium

Genome GCA_020341755.1 (Other_Bacteria); 2 of 4 orthologous groups present.

- SerA, Phosphoglycerate dehydrogenase (COG0111; EC 1.1.1.95): JSW02_01065 (UCC12154.1, 298 aa)
  (2R)-3-phosphoglycerate + NAD(+) = 3-phosphooxypyruvate + NADH + H(+)
- GlyA, Glycine/serine hydroxymethyltransferase (COG0112; EC 2.1.2.1): JSW02_08515 (UCC11385.1, 481 aa)
  (6R)-5,10-methylene-5,6,7,8-tetrahydrofolate + glycine + H2O = (6S)-5,6,7,8-tetrahydrofolate + L-serine
Not found in this genome: SerC (COG1932), SerB (COG0560)
